L-histidine biosynthesis in Dokdonia pacifica

Class: Amino-acid biosynthesis. Proteins placed by automatic annotation (unreviewed entries).

Sub-pathway: L-histidine from 5-phospho-alpha-D-ribose 1-diphosphate
Step 1 of 9: ATP phosphoribosyltransferase (EC 2.4.2.17). Genes: hisG (SAMN06265376_11028, A0A239D868)
  1-(5-phospho-beta-D-ribosyl)-ATP + diphosphate = 5-phospho-alpha-D-ribose 1-diphosphate + ATP [RHEA:18473]
Step 3 of 9: phosphoribosyl-AMP cyclohydrolase (EC 3.5.4.19); phosphoribosyl-ATP diphosphatase (EC 3.6.1.31). Genes: hisI (SAMN06265376_11038, A0A239D7V7)
  1-(5-phospho-beta-D-ribosyl)-5'-AMP + H2O = 1-(5-phospho-beta-D-ribosyl)-5-[(5-phospho-beta-D-ribosylamino)methylideneamino]imidazole-4-carboxamide [RHEA:20049]
  1-(5-phospho-beta-D-ribosyl)-ATP + H2O = 1-(5-phospho-beta-D-ribosyl)-5'-AMP + diphosphate + H(+) [RHEA:22828]
Step 4 of 9: 1-(5-phosphoribosyl)-5-[(5-phosphoribosylamino)methylideneamino]imidazole-4-carboxamide isomerase (EC 5.3.1.16). Genes: hisA (SAMN06265376_11034, A0A239D876)
  1-(5-phospho-beta-D-ribosyl)-5-[(5-phospho-beta-D-ribosylamino)methylideneamino]imidazole-4-carboxamide = 5-[(5-phospho-1-deoxy-D-ribulos-1-ylimino)methylamino]-1-(5-phospho-beta-D-ribosyl)imidazole-4-carboxamide [RHEA:15469]
Step 5 of 9: imidazole glycerol-phosphate synthase (EC 4.3.2.10). Genes: hisF (SAMN06265376_11037, A0A239D833)
  5-[(5-phospho-1-deoxy-D-ribulos-1-ylimino)methylamino]-1-(5-phospho-beta-D-ribosyl)imidazole-4-carboxamide + L-glutamine = D-erythro-1-(imidazol-4-yl)glycerol 3-phosphate + 5-amino-1-(5-phospho-beta-D-ribosyl)imidazole-4-carboxamide + L-glutamate + H(+) [RHEA:24793]
Step 5 of 9: imidazole glycerol-phosphate synthase (EC 4.3.2.10); glutaminase (EC 3.5.1.2). Genes: hisH (SAMN06265376_11033, A0A239D909)
  5-[(5-phospho-1-deoxy-D-ribulos-1-ylimino)methylamino]-1-(5-phospho-beta-D-ribosyl)imidazole-4-carboxamide + L-glutamine = D-erythro-1-(imidazol-4-yl)glycerol 3-phosphate + 5-amino-1-(5-phospho-beta-D-ribosyl)imidazole-4-carboxamide + L-glutamate + H(+) [RHEA:24793]
  L-glutamine + H2O = L-glutamate + NH4(+) [RHEA:15889]
Step 6 of 9: imidazoleglycerol-phosphate dehydratase (EC 4.2.1.19); histidinol-phosphatase (EC 3.1.3.15). Genes: hisB (SAMN06265376_11031, A0A239D9G4)
  D-erythro-1-(imidazol-4-yl)glycerol 3-phosphate = 3-(imidazol-4-yl)-2-oxopropyl phosphate + H2O [RHEA:11040]
  L-histidinol phosphate + H2O = L-histidinol + phosphate [RHEA:14465]
Step 7 of 9: histidinol-phosphate transaminase (EC 2.6.1.9). Genes: hisC (SAMN06265376_11030, A0A239D7V9)
  L-histidinol phosphate + 2-oxoglutarate = 3-(imidazol-4-yl)-2-oxopropyl phosphate + L-glutamate [RHEA:23744]
Step 9 of 9: histidinol dehydrogenase (EC 1.1.1.23). Genes: hisD (SAMN06265376_11029, A0A239D9D5)
  L-histidinol + 2 NAD(+) + H2O = L-histidine + 2 NADH + 3 H(+) [RHEA:20641]
